L-proline biosynthesis in Marinilabilia salmonicolor

Class: Amino-acid biosynthesis. Proteins placed by automatic annotation (unreviewed entries).

Sub-pathway: L-glutamate 5-semialdehyde from L-glutamate
Step 1 of 2: glutamate 5-kinase (EC 2.7.2.11). Genes: proB (DFO77_101279, A0A2T0XSZ5)
  L-glutamate + ATP = L-glutamyl 5-phosphate + ADP [RHEA:14877]
Step 2 of 2: glutamate-5-semialdehyde dehydrogenase (EC 1.2.1.41). Genes: proA (DFO77_101280, A0A2T0XSZ6)
  L-glutamate 5-semialdehyde + phosphate + NADP(+) = L-glutamyl 5-phosphate + NADPH + H(+) [RHEA:19541]

Sub-pathway: L-proline from L-glutamate 5-semialdehyde
Step 1 of 1: pyrroline-5-carboxylate reductase (EC 1.5.1.2). Genes: proC (DFO77_101278, A0A2T0XT03)
  L-proline + NAD(+) = (S)-1-pyrroline-5-carboxylate + NADH + 2 H(+) [RHEA:14105]
  L-proline + NADP(+) = (S)-1-pyrroline-5-carboxylate + NADPH + 2 H(+) [RHEA:14109]

Not placed at a step:
Other members. Genes: DFO77_11962 (A0A368USL3)
